MMR (Mouse-GEM): Artificial reactions
Organism: Mus musculus
9 reactions.

1. vitaminA
   11-cis-retinal [cytosol] + 11-cis-retinyl-palmitate [cytosol] + 13-cis-oxo-retinoate [cytosol] + 18-hydroxy-all-trans-retinoate [cytosol] + 18-hydroxy-all-trans-retinoate [endoplasmic reticulum] + 4-hydroxyvitamin A1 [cytosol] + 4-hydroxyvitamin A1 [endoplasmic reticulum] + 4-OH-13-cis-retinal [cytosol] + 4-OH-13-cis-retinal [endoplasmic reticulum] + 4-OH-retinal [cytosol] + 4-OH-retinal [endoplasmic reticulum] + 4-oxo-13-cis-retinoate [endoplasmic reticulum] + 4-oxo-9-cis-retinal [cytosol] + 4-oxo-9-cis-retinal [endoplasmic reticulum] + 4-oxo-9-cis-retinoyl-beta-glucuronide [cytosol] + 4-oxo-9-cis-retinoyl-beta-glucuronide [endoplasmic reticulum] + 4-oxo-all-trans-retinoate [cytosol] + 4-oxo-all-trans-retinoate [endoplasmic reticulum] + 4-oxoretinol [cytosol] + 5,8-epoxy-13-cis-retinoate [cytosol] + 9,13-cis-retinoate [cytosol] + 9-cis-4-oxo-13,14-dihydro-retinoate [cytosol] + 9-cis-retinoyl-beta-D-glucuronide [cytosol] + 9-cis-retinoyl-beta-D-glucuronide [endoplasmic reticulum] + anhydroretinol [cytosol] + N-retinylidene-N-retinylethanolamine [cytosol] + rac-4-hydroxy-4-O-(beta-D-glucuronide)-all-trans-retinoate [cytosol] + rac-4-hydroxy-4-O-(beta-D-glucuronide)-all-trans-retinoate [endoplasmic reticulum] + rac-5,6-epoxy-retinoyl-beta-D-glucuronide [cytosol] + rac-5,6-epoxy-retinoyl-beta-D-glucuronide [endoplasmic reticulum] -> vitamin A derivatives [cytosol]

2. cofactors_vitamins
   [protein]-N6-(lipoyl)lysine [cytosol] + biotin [cytosol] + CoA [cytosol] + cobamide-coenzyme [mitochondria] + cytochrome-C [mitochondria] + FADH2 [cytosol] + L-carnitine [cytosol] + NADH [cytosol] + NADP+ [mitochondria] + NADPH [cytosol] + riboflavin [cytosol] + tetrahydrobiopterin [cytosol] + THF [cytosol] + ubiquinol [mitochondria] + phylloquinol [cytosol] + 0.1 vitamin A derivatives [cytosol] + 0.1 vitamin D derivatives [cytosol] + 0.1 vitamin E derivatives [cytosol] -> cofactors and vitamins [cytosol]

3. biomass_components
   alanine [cytosol] + arginine [cytosol] + asparagine [cytosol] + aspartate [cytosol] + cholesterol [cytosol] + cholesterol-ester pool [endoplasmic reticulum] + CL pool [cytosol] + cysteine [cytosol] + DNA [nucleus] + DNA-5-methylcytosine [cytosol] + DNA-5-methylcytosine [nucleus] + glutamate [cytosol] + glutamine [cytosol] + glycine [cytosol] + histidine [cytosol] + histone-L-lysine [nucleus] + isoleucine [cytosol] + leucine [cytosol] + lipid droplet [cytosol] + lysine [cytosol] + methionine [cytosol] + phenylalanine [cytosol] + phosphatidate-LD-TAG pool [cytosol] + PI pool [cytosol] + proline [cytosol] + RNA [cytosol] + serine [cytosol] + SM pool [cytosol] + threonine [cytosol] + tryptophan [cytosol] + tyrosine [cytosol] + valine [cytosol] + glycogen [cytosol] + cofactors and vitamins [cytosol] ->

4. vitaminD
   1-alpha,24R,25-trihydroxyvitamin D2 [mitochondria] + 24-oxo-1alpha,23,25-trihydroxyvitamin D3 [cytosol] + 24-oxo-1alpha,23,25-trihydroxyvitamin D3 [mitochondria] + 25-hydroxyvitamin D3-26,23-lactone [cytosol] + 25-hydroxyvitamin D3-26,23-lactone [mitochondria] + lumisterol 3 [cytosol] + tachysterol 3 [cytosol] -> vitamin D derivatives [cytosol]

5. vitaminE
   8alpha-hydroxytocopherone + alpha-CEHC-glucuronide + alpha-tocopheryl hydroquinone + gamma-CEHC-glucuronide + gamma-tocopheryl-quinone -> vitamin E derivatives  (cytosol)

6. xenobiotics
   (1aalpha,2beta,3alpha,11calpha)-1a,2,3,11c-tetrahydro-6,11-dimethylbenzo[6,7]phenanthro[3,4-b]oxirene-2,3-diol + (1R)-hydroxy-(2R)-glutathionyl-1,2-dihydronaphthalene + (1S)-hydroxy-(2S)-glutathionyl-1,2-dihydronaphthalene + 1,2-dihydroxy-3,4-epoxy-1,2,3,4-tetrahydronaphthalene + 1,2-naphthoquinone + 1,4-naphthoquinone + 1-naphthylamine + 1-nitro-5,6-dihydroxy-dihydronaphthalene + 1-nitro-5-glutathionyl-6-hydroxy-5,6-dihydronaphthalene + 1-nitro-5-hydroxy-6-glutathionyl-5,6-dihydronaphthalene + 1-nitro-7-glutathionyl-8-hydroxy-7,8-dihydronaphthalene + 1-nitro-7-hydroxy-8-glutathionyl-7,8-dihydronaphthalene + 2,2-dichloro-1,1-ethanediol + 2,3-dihydro-2-S-glutathionyl-3-hydroxy bromobenzene + 2,5-dihydroxybenzoate + 2-bromophenol + 3,4-dihydro-3-hydroxy-4-S-glutathionyl bromobenzene + 3-succinoylpyridine + 4-(methylnitrosamino)-1-(1-oxido-3-pyridinyl)-1-butanone + 4-(methylnitrosamino)-1-(3-pyridyl)-1-butanol glucuronide + 4-(methylnitrosamino)-1-(3-pyridyl-N-oxide)-1-butanol + 4,5-dihydro-4-hydroxy-5-S-glutathionyl-benzo[a]pyrene + 4-bromo-3,5-cyclohexadiene-1,2-dione + 6-[2,3-dihydroxy-1-(hydroxymethyl)propyl]-1,2-dihydro-7-hydroxy-9-methoxy-cyclopenta[c][1]benzopyran-3,4-dione + 7,8-dihydro-7-hydroxy-8-S-glutathionyl-benzo[a]pyrene + 7-hydroxymethyl-12-methylbenz[a]anthracene sulfate + 9-hydroxybenzo[a]pyrene-4,5-oxide + aflatoxin B1-endo-8,9-epoxide + aflatoxin B1-exo-8,9-epoxide-GSH + aflatoxin M1-8,9-epoxide + aflatoxin Q1 + benzo[a]pyrene-7,8-dihydrodiol-9,10-oxide + bromobenzene-2,3-dihydrodiol + dichloroacetate + gamma-hydroxy-3-pyridinebutanoate + 2 hydrobromic acid + hydrochloride + nitrogen + NNAL-N-glucuronide + N-nitrosomethanamine + S-(1,2-dichlorovinyl)glutathione + S-(2,2-dichloro-1-hydroxy)ethyl glutathione + S-(2-hydroxyethyl)glutathione + trans-5,6-dihydro-5,6-dihydroxy-7,12-dimethylbenz[a]anthracene + trichloroethanol glucuronide ->  (cytosol)

7. arachidonates
   (11R)-HPETE [cytosol] + (13E)-11alpha-hydroxy-9,15-dioxoprost-13-enoate [cytosol] + (13E)-tetranor-16-carboxy-LTE4 [peroxisome] + (18R)-hydroxy-(5Z,8Z,11Z,14Z,16E)-eicosapentaenoic acid [cytosol] + 10,11-dihydro-12R-hydroxy-LTC4 [cytosol] + 10,11-dihydro-12R-hydroxy-LTC4 [mitochondria] + 10,11-dihydro-12R-hydroxy-LTC4 [peroxisome] + 10-HETE [cytosol] + 10-HETE [endoplasmic reticulum] + 10-hydroxy-octadec-(12Z)-enoate-9-beta-D-glucuronide [cytosol] + 10-hydroxy-octadec-(12Z)-enoate-9-beta-D-glucuronide [endoplasmic reticulum] + 11,12,15-THETA [cytosol] + 11,12-DHET [cytosol] + 11,12-dihydroxy-(5E,7E,9E,14Z)-eicosatetraenoate [cytosol] + 11,14,15-THETA [cytosol] + 11,15-cyclo-8,12,14-trihydroxy-(5Z,9E)-eicosadienoic acid [cytosol] + 11beta-hydroxyandrost-4-ene-3,17-dione [cytosol] + 11beta-hydroxyandrost-4-ene-3,17-dione [mitochondria] + 11beta-hydroxyandrost-4-ene-3,17-dione [endoplasmic reticulum] + 11-dehydro-thromboxane B2 [cytosol] + 11-HETE [cytosol] + 11-HpODE [cytosol] + 11-trans-LTE4 [cytosol] + 12(R)-HPETE [cytosol] + 12(S)-HHT [cytosol] + 12,20-diHETE [cytosol] + 12,20-diHETE [endoplasmic reticulum] + 12,20-dioxo-LTB4 [cytosol] + 12-epi-LTB4 [cytosol] + 12-hetre [cytosol] + 12-hydroperoxyeicosatetraenoate-glyceryl-ester [cytosol] + 12-hydroxy-13-O-D-glucuronoside-octadec-(9Z)-enoate [cytosol] + 12-hydroxy-13-O-D-glucuronoside-octadec-(9Z)-enoate [endoplasmic reticulum] + 12-hydroxy-arachidonate [endoplasmic reticulum] + 12-O-D-glucuronoside-13-hydroxyoctadec-(9Z)-enoate [cytosol] + 12-O-D-glucuronoside-13-hydroxyoctadec-(9Z)-enoate [endoplasmic reticulum] + 12-oxo-10,11-dihydro-20-COOH-LTB4 [cytosol] + 12-oxo-10,11-dihydro-20-COOH-LTB4 [endoplasmic reticulum] + 12-oxo-c-LTB3 [endoplasmic reticulum] + 12-oxoETE [cytosol] + 13(S)-HODE [cytosol] + 13,14-dihydro-15-keto-PGD2 [cytosol] + 13,14-dihydro-lipoxin A4 [cytosol] + 13-cis-retinoyl-beta-D-glucuronide [endoplasmic reticulum] + 13-HETE [cytosol] + 14,15-DHET [cytosol] + 14,15-EET [endoplasmic reticulum] + 15(S)-HEPE [cytosol] + 15(S)-HETrE [cytosol] + 15-deoxy-delta-12,14-PGD2 [cytosol] + 15-deoxy-delta-12,14-PGJ2 [cytosol] + 15-deoxy-PGD2 [cytosol] + 15-epi-lipoxin A4 [cytosol] + 15-epi-lipoxin A4 [peroxisome] + 15-epi-lipoxin A4 [endoplasmic reticulum] + 15-epi-lipoxin A5 [cytosol] + 15-epi-lipoxin A5 [peroxisome] + 15-epi-lipoxin A5 [endoplasmic reticulum] + 15-epi-lipoxin B4 [cytosol] + 15-epi-lipoxin B4 [peroxisome] + 15-epi-lipoxin B4 [endoplasmic reticulum] + 15-epi-lipoxin B5 [cytosol] + 15-epi-lipoxin B5 [peroxisome] + 15-epi-lipoxin B5 [endoplasmic reticulum] + 15-keto-prostaglandin F2alpha [cytosol] + 15-oxoETE [cytosol] + 15-oxo-prostaglandin E2-glyceryl ester [cytosol] + 16(R)-HETE [cytosol] + 16,18-oxo-18-CoA-dinor-LTE4 [peroxisome] + 17-HETE [cytosol] + 18-COOH-LTB4 [mitochondria] + 18-COOH-LTE4 [peroxisome] + 18-HETE [cytosol] + 18-hydroxy-arachidonate [endoplasmic reticulum] + 19(S)-HETE [cytosol] + 1-lyso-2-arachidonoyl-phosphatidate [cytosol] + 20-hydroxy-5S-HETE [cytosol] + 20-hydroxy-LTB5 [cytosol] + 20-hydroxy-LTB5 [endoplasmic reticulum] + 20-OH-hepoxilin A3 [cytosol] + 20-OH-hepoxilin A3 [endoplasmic reticulum] + 20-trihydroxy-LTB4 [cytosol] + 3(S),10(R)-OH-octadeca-6-trans-4,12-cis-trienoate [mitochondria] + 3(S),10(R)-OH-octadeca-6-trans-4,12-cis-trienoate [peroxisome] + 5(S),6(S)-epoxy-15(R)-HEPE [nucleus] + 5(S)-HpEPE [nucleus] + 5,12,18R-TriHEPE [cytosol] + 5,12,20-TriHETE [cytosol] + 5,12-dihydroxy-(6E)-LTB5 [cytosol] + 5,15-DiHETE [cytosol] + 5,6-DHET [cytosol] + 5,6-EET [endoplasmic reticulum] + 5,6-epoxy-(8Z)-tetradecenoic acid [cytosol] + 5-oxo-12(R)-hydroxy-eicosa-(8E,10E,14Z)-trienoyl-CoA [cytosol] + 5-oxo-12(R)-hydroxy-eicosa-(8E,10E,14Z)-trienoyl-CoA [endoplasmic reticulum] + 5-oxo-12(S)-hydroxy-eicosa-(8E,10E,14Z)-trienoyl-CoA [cytosol] + 5-oxo-12(S)-hydroxy-eicosa-(8E,10E,14Z)-trienoyl-CoA [endoplasmic reticulum] + 5-oxo-EPE [cytosol] + 5-S-glutathionyl-adrenochrome hydroquinone [cytosol] + 5-S-glutathionyl-dopachrome hydroquinone [cytosol] + 5-S-glutathionyl-dopamine [cytosol] + 5-S-glutathionyl-L-dopa [cytosol] + 5-S-glutathionyl-noradrenochrome hydroquinone [cytosol] + 6,7-dihydro-12-epi-LTB4 [cytosol] + 6,7-dihydro-12-epi-LTB4 [mitochondria] + 6,7-dihydro-12-epi-LTB4 [peroxisome] + 6,7-dihydro-LTB4 [cytosol] + 6,7-dihydro-LTB4 [mitochondria] + 6,7-dihydro-LTB4 [peroxisome] + 6,7-dihydro-LTB4 [endoplasmic reticulum] + 6-oxo-prostaglandin E1 [cytosol] + 6-oxo-prostaglandin F1alpha [endoplasmic reticulum] + 6-trans-12-epi-LTB4 [cytosol] + 6-trans-12-epi-LTB4 [mitochondria] + 6-trans-12-epi-LTB4 [peroxisome] + 6-trans-LTB4 [cytosol] + 6-trans-LTB4 [mitochondria] + 6-trans-LTB4 [peroxisome] + 7-HETE [cytosol] + 8(S)-HETE [cytosol] + 8,9-DHET [cytosol] + 8,9-EET [endoplasmic reticulum] + 8,9-epoxy-(5Z)-tetradecenoic acid [cytosol] + 8-HETE [cytosol] + 9-HETE [cytosol] + 9-hydroxy-10-O-D-glucuronoside-(12Z)-octadecenoate [cytosol] + 9-hydroxy-10-O-D-glucuronoside-(12Z)-octadecenoate [endoplasmic reticulum] + 9-hydroxyoctadecadienoate [cytosol] + anandamide [cytosol] + dopachrome-O-semiquinone [cytosol] + glutathionyl-3-hydroxykynurenine glucoside [cytosol] + hepoxilin A3-c [cytosol] + hepoxilin A3-c [peroxisome] + hepoxilin A3-c [endoplasmic reticulum] + leukotriene D5 [cytosol] + lipoxin A4 [nucleus] + lipoxin A4 [peroxisome] + lipoxin A4 [endoplasmic reticulum] + lipoxin B4 [cytosol] + lipoxin B4 [nucleus] + lipoxin B4 [peroxisome] + lipoxin B4 [endoplasmic reticulum] + malonic-dialdehyde [cytosol] + N-acetyl-LTE4 [cytosol] + N-acetyl-LTE4 [nucleus] + noladin-ether [cytosol] + omega-carboxy-trinor-LTB4 [mitochondria] + omega-carboxy-trinor-LTB4 [peroxisome] + prostaglandin E2 [endoplasmic reticulum] + prostaglandin E3 [nucleus] + prostaglandin H1 [endoplasmic reticulum] + prostaglandin J2 [endoplasmic reticulum] + prostaglandin-PGB2-glyceryl ester [cytosol] + prostaglandin-PGE2-1-glyceryl ester [cytosol] + prostaglandin-PGE2-3-glyceryl ester [cytosol] + S-(11-hydroxy-9-deoxy-delta12-PGD2)-glutathione [cytosol] + S-(11-OH-9-deoxy-delta9,12-PGD2)-glutathione [cytosol] + S-(PGA1)-glutathione [cytosol] + S-(PGA2)-glutathione [cytosol] + S-(PGJ2)-glutathione [cytosol] + trioxilin A3 [cytosol] + trioxilin A3 [peroxisome] + trioxilin A3 [endoplasmic reticulum] + trioxilin B3 [cytosol] ->

8. steroids
   16alpha-hydroxyestrone [cytosol] + 16alpha-hydroxyestrone [endoplasmic reticulum] + 19-hydroxytestosterone [endoplasmic reticulum] + 21-hydroxyallopregnanolone [cytosol] + 27alpha-hydroxy-7-dehydrocholesterol [cytosol] + 2-hydroxy-17beta-estradiol-1-S-glutathione [cytosol] + 2-hydroxy-17beta-estradiol-1-S-glutathione [mitochondria] + 2-hydroxy-17beta-estradiol-1-S-glutathione [peroxisome] + 2-hydroxy-17beta-estradiol-1-S-glutathione [endoplasmic reticulum] + 2-hydroxy-17beta-estradiol-4-S-glutathione [cytosol] + 2-hydroxy-17beta-estradiol-4-S-glutathione [mitochondria] + 2-hydroxy-17beta-estradiol-4-S-glutathione [peroxisome] + 2-hydroxy-17beta-estradiol-4-S-glutathione [endoplasmic reticulum] + 2-hydroxy-3-methoxy-17beta-estradiol [cytosol] + 2-hydroxy-3-methoxyestrone [cytosol] + 2-hydroxyestradiol-17beta [lysosome] + 2-hydroxyestradiol-17beta [endoplasmic reticulum] + 2-hydroxyestrone-1-S-glutathione [cytosol] + 2-hydroxyestrone-1-S-glutathione [mitochondria] + 2-hydroxyestrone-1-S-glutathione [peroxisome] + 2-hydroxyestrone-1-S-glutathione [endoplasmic reticulum] + 2-hydroxyestrone-4-S-glutathione [cytosol] + 2-hydroxyestrone-4-S-glutathione [mitochondria] + 2-hydroxyestrone-4-S-glutathione [peroxisome] + 2-hydroxyestrone-4-S-glutathione [endoplasmic reticulum] + 2-methoxyestradiol-17beta [cytosol] + 2-methoxyestrone [cytosol] + 2-methoxyestrone [endoplasmic reticulum] + 3alpha,7alpha,12alpha,25-tetrahydroxy-5beta-cholestane-24-one [endoplasmic reticulum] + 3alpha-hydroxy-5alpha-pregnan-20-one [cytosol] + 3-monoiodo-L-thyronine [endoplasmic reticulum] + 3-O-methyldopa [cytosol] + 4-(2-amino-3-hydroxyphenyl)-4-oxobutanoic acid-O-glucoside [cytosol] + 4-(methylnitrosamino)-1-(1-oxido-3-pyridinyl)-1-butanone [cytosol] + 4,6,7-trihydroxy-1,2,3,4-tetrahydroisoquinoline [cytosol] + 4,6-dihydroxyquinoline [cytosol] + 4,8-dihydroxyquinoline [cytosol] + 4-hydroxy-17beta-estradiol-2-S-glutathione [cytosol] + 4-hydroxy-17beta-estradiol-2-S-glutathione [mitochondria] + 4-hydroxy-17beta-estradiol-2-S-glutathione [peroxisome] + 4-hydroxy-17beta-estradiol-2-S-glutathione [endoplasmic reticulum] + 4-hydroxy-2-nonenal [cytosol] + 4-hydroxyestrone-2-S-glutathione [cytosol] + 4-hydroxyestrone-2-S-glutathione [mitochondria] + 4-hydroxyestrone-2-S-glutathione [peroxisome] + 4-hydroxyestrone-2-S-glutathione [endoplasmic reticulum] + 4-methoxy-17beta-estradiol [cytosol] + 4-methoxyestrone [cytosol] + 4-methylpentan-1-ol [cytosol] + 5alpha-androstane-3alpha,17beta-diol [cytosol] + 7alpha-hydroxypregnenolone [cytosol] + cortisone [endoplasmic reticulum] + estrone-2,3-semiquinone [endoplasmic reticulum] + estrone-3,4-semiquinone [endoplasmic reticulum] + hydroiodic acid [cytosol] + methaneselenol [cytosol] ->

9. others
   1,2-dehydrosalsolinol [cytosol] + 1,2-D-glucosyl-5-D-(galactosyloxy)-L-lysine-procollagen [cytosol] + 1-alkenyl-2-acylglycerol [cytosol] + 1D-myo-inositol-3,4,5,6-tetrakisphosphate [cytosol] + 1-hexadecylglycerol-3-phosphate [cytosol] + 1-lysolecithin pool [cytosol] + 1-pyrroline-2-carboxylate [cytosol] + 2-(alpha-hydroxyethyl)thiamine-diphosphate [cytosol] + 2-hydroxy-3-(4-hydroxyphenyl)propenoate [cytosol] + 2-hydroxy-3-oxopropanoate [cytosol] + 2-hydroxy-3-phenylpropenoate [cytosol] + 2-hydroxyglutarate [cytosol] + 2-hydroxyphenylacetate [cytosol] + 2-methylbutyrylglycine [mitochondria] + 2-trans,6-trans-farnesal [cytosol] + 3-(methylthio)propionic acid [cytosol] + 3,3,5-triiodo-L-thyronine-beta-D-glucuronoside [cytosol] + 3,3,5-triiodo-L-thyronine-beta-D-glucuronoside [endoplasmic reticulum] + 3,3-diiodo-L-thyronine-beta-D-glucuronoside [cytosol] + 3,3-diiodo-L-thyronine-beta-D-glucuronoside [endoplasmic reticulum] + 3,4-dihydroxymandelate [cytosol] + 3,5,3,5-tetraiodo-L-thyronine-beta-D-glucuronoside [cytosol] + 3,5,3,5-tetraiodo-L-thyronine-beta-D-glucuronoside [endoplasmic reticulum] + 3,5,3-triiodo-L-thyronine-beta-D-glucuronoside [cytosol] + 3,5,3-triiodo-L-thyronine-beta-D-glucuronoside [endoplasmic reticulum] + 3,5-dihydroxy-3,4-dihydro-1,4-benzothiazine [cytosol] + 3,5-diiodo-L-thyronine-beta-D-glucuronoside [cytosol] + 3,5-diiodo-L-thyronine-beta-D-glucuronoside [endoplasmic reticulum] + 3-methylcrotonoylglycine [mitochondria] + 4-acetamidobutanoate [cytosol] + 5,6-indolequinone-2-carboxylate [cytosol] + 5,9,11-trihydroxyprosta-(6E,14Z)-dien-1-oate [cytosol] + 5,9-cyclo-6,8,12-trihydroxy-(10E,14Z)-eicosadienoic acid [cytosol] + 5-amino-2-oxopentanoic acid [peroxisome] + 5beta-cholestane-3alpha,7alpha,12alpha,23,25-pentol [endoplasmic reticulum] + 5beta-cholestane-3alpha,7alpha,12alpha,24r,25-pentol [endoplasmic reticulum] + 5beta-cholestane-3alpha,7alpha,12alpha,25,27-pentol [endoplasmic reticulum] + 5-guanidino-2-oxopentanoate [peroxisome] + 5-methoxyindoleacetate [cytosol] + 5-methoxytryptophol [cytosol] + 5-S-glutathionyl-aminochrome reduced [cytosol] + 6-hydroxy-1,2,3,4-tetrahydro-beta-carboline [cytosol] + 6-hydroxymelatonin-sulfate [cytosol] + 6-pyruvoyltetrahydropterin [nucleus] + 7alpha,25-dihydroxy-4-cholesten-3-one [endoplasmic reticulum] + 7alpha-hydroxy-3-oxo-4-cholestenoic acid [mitochondria] + 9,11,15-trihydroxyprosta-(5Z,13E)-dien-1-oate [cytosol] + acetamidopropanal [cytosol] + acetamidopropanal [peroxisome] + acetylcarnosine [cytosol] + adenylated molybdopterin [cytosol] + adrenochrome-O-semiquinone [cytosol] + aminochrome-O-semiquinone [cytosol] + azelaic acid [cytosol] + bufotenine [cytosol] + caffeate [cytosol] + cinnavalininate [cytosol] + cyclic-3-hydroxymelatonin [cytosol] + deoxyhypusine [cytosol] + D-glucarate [cytosol] + dihydrolipoate [cytosol] + dTDP-6-deoxy-L-mannose [cytosol] + dTDP-galactose [cytosol] + formyl-5-hydroxykynurenamine [cytosol] + fuc-3-isoLM1 [cytosol] + globo-H [cytosol] + GQ1c [cytosol] + GT1aalpha [cytosol] + harman [cytosol] + homocysteine-thiolactone [cytosol] + imidazole-4-acetate [cytosol] + imidazole-4-acetate [mitochondria] + isobutyrylglycine [mitochondria] + isoputreanine [cytosol] + isovalerylglycine [mitochondria] + IV2Fuc,III4Fuc-Lc4Cer [cytosol] + leukoaminochrome [cytosol] + lipoyllysine [cytosol] + L-lyxonate [cytosol] + methyl-indole-3-acetate [cytosol] + mitoACP [mitochondria] + N,N-dimethylindoliumolate [cytosol] + N1-methyl-2-pyridone-5-carboxamide [cytosol] + N1-methyl-4-pyridone-5-carboxamide [cytosol] + N-acetyl-5-methoxykynuramine [cytosol] + N-acetyl-L-alanine [cytosol] + N-acetyl-L-alanine [mitochondria] + N-acetyl-L-asparagine [cytosol] + N-acetyl-L-asparagine [mitochondria] + N-acetyl-L-cystathionine [mitochondria] + N-acetyl-L-cysteine [mitochondria] + N-acetyl-L-glutamate [mitochondria] + N-acetylmethionine [cytosol] + N-acetylmethionine [mitochondria] + N-acetylornithine [cytosol] + N-arachidonoylglycine [mitochondria] + nitryl-chloride [cytosol] + N-methyltryptamine [cytosol] + noradrenochrome-O-semiquinone [cytosol] + PAP [lysosome] + peptide sans lysine [endoplasmic reticulum] + peroxynitrite [cytosol] + phytosphingosine [cytosol] + picolinic acid [cytosol] + pseudouridine-5-phosphate [cytosol] + psychosine sulfate [cytosol] + putreanine [cytosol] + S-[2-carboxy-1-(1H-imidazol-4-yl)ethyl]-3-thiolactate [cytosol] + salsoline [cytosol] + selenohomocysteine [cytosol] + selenomethionine-se-oxide [cytosol] + selenophosphate [cytosol] + spermic acid 1 [cytosol] + spermidine dialdehyde [cytosol] + spermidine dialdehyde [peroxisome] + spermidine dialdehyde [extracellular] + spermine dialdehyde [cytosol] + spermine dialdehyde [peroxisome] + taurodeoxycholate [cytosol] + taurodeoxycholate [peroxisome] + UDP-xylose [Golgi apparatus] + ureidoglycolate [cytosol] ->